Organism: Brachypodium distachyon
Source: BrachyCyc Gramene table (computationally predicted pathway/genome database)

Reaction steps:
1. 2-phenylethylamine + dioxygen + H2O => phenylacetaldehyde + ammonium + hydrogen peroxide (EC 1.4.3.21)
   enzyme: oxidation reduction, encoded by BRADI1G24010, BRADI3G47537

Genes (2): BRADI1G24010, BRADI3G47537

This is the pathway phenylethylamine degradation

Identifier: 2PHENDEG-PWY
Pathway class: Phenylethylamine Degradation
Linked pathways: phenylacetate -> phenylacetate degradation I (aerobic)
Evidence in the reference record: experimental
